Organism: Avicennia marina
Source: MapMan bin assignment (PLAZA 5.0)

Genes assigned to this bin (1):
- MSTRG.23156

MapMan bin: RNA processing > RNA modification > mRNA methylation > adenosine N6-methylation > adenosine N6-methyltransferase complex > regulatory component FIP37
Identifier: 16.5.8.1.1.3
Parent bin: RNA processing > RNA modification > mRNA methylation > adenosine N6-methylation > adenosine N6-methyltransferase complex
